Methylamine degradation in Allotamlana fucoidanivorans

Class: One-carbon metabolism. Proteins placed by automatic annotation (unreviewed entries).

Other members. Genes: FGF67_03540 (A0A5C4SPR5)
